# Teichoic acid biosynthesis - Bradyrhizobium ottawaense
KEGG pathway bot00552
Organism: Bradyrhizobium ottawaense (Prokaryotes > Bacteria > Alphaproteobacteria > Bradyrhizobium)
Genes are placed on KEGG's reference pathway by orthology. The organism may not use every step.
Class: Metabolism > Glycan biosynthesis and metabolism

Teichoic acids (TAs) are a class of cell surface glycopolymers found in the cell wall of Gram-positive bacteria. They are anionic polymers consisting of glycerol phosphate (GroP) or ribitol phosphate (RboP) repeat units linked by phosphodiester bonds. There are two types of teichoic acids: wall teichoic acid (WTA), which is attached to peptidoglycan by a disaccharide linkage unit, and lipoteichoic acid (LTA), which is attached to the plasma membrane by the Glc-DAG anchor. The repat units of both WTA and LTA may further be modified by glycosyl residues and/or D-alanine esters, generating structural variations.

## Reactions
* di-trans,poly-cis-Undecaprenyl diphosphate => di-trans,poly-cis-Undecaprenyl phosphate. di-trans,poly-cis-Undecaprenyl diphosphate + H2O <=> di-trans,poly-cis-Undecaprenyl phosphate + Orthophosphate (R05627, EC 3.6.1.27). Catalysed by undecaprenyl-diphosphatase: CIT37_10810.
* N-Acetyl-alpha-D-glucosaminyl-diphospho-ditrans,octacis-undecaprenol + UDP-N-acetyl-D-mannosamine => N-Acetyl-beta-D-mannosaminyl-(1->4)-N-acetyl-alpha-D-glucosaminyl-diphospho-ditrans,octacis-undecaprenol. UDP-N-acetyl-D-mannosamine + N-Acetyl-alpha-D-glucosaminyl-diphospho-ditrans,octacis-undecaprenol <=> N-Acetyl-beta-D-mannosaminyl-(1->4)-N-acetyl-alpha-D-glucosaminyl-diphospho-ditrans,octacis-undecaprenol + UDP (R06129, EC 2.4.1.187). Catalysed by N-acetylglucosaminyldiphosphoundecaprenol N-acetyl-beta-D-mannosaminyltransferase: CIT37_36190, CIT37_17325.

## Compounds on the reference map, across all species
UDP-N-acetyl-alpha-D-glucosamine; Choline; D-Alanine; CDP-choline; Phosphatidylglycerol; CDP-glycerol; Choline phosphate; 1,2-Diacyl-sn-glycerol; CDP-ribitol; di-trans,poly-cis-Undecaprenyl diphosphate; UDP-2-acetamido-4-dehydro-2,6-dideoxyglucose; di-trans,poly-cis-Undecaprenyl phosphate; N-Acetyl-beta-D-mannosaminyl-(1->4)-N-acetyl-alpha-D-glucosaminyl-diphospho-ditrans,octacis-undecaprenol; UDP-D-glucose; UDP-D-galactose; UDP-N-acetyl-D-glucosamine; UDP-N-acetyl-D-galactosamine; UDP-N-acetyl-D-mannosamine; beta-GlcNAc-P-undecaprenol; N-Acetyl-alpha-D-glucosaminyl-diphospho-ditrans,octacis-undecaprenol; 4-O-[(2R)-1-Glycerophospho]-N-acetyl-beta-D-mannosaminyl-(1->4)-N-acetyl-alpha-D-glucosaminyl-diphospho-ditrans,octacis-undecaprenol; PolyGroP-WTA; alpha-Glycosylated WTA; Und-PP-GlcNAc-ManNAc-GroP-RboP; PolyRboP-WTA; beta-Glycosylated WTA; (Ala)1 (Glc)1 (GlcNAc)1 (Gro)1 (ManNAc)1 (Rib-ol)2 (*)1 (P)3 (PP-Und)1; (GlcNAc)1 (Gro)2 (ManNAc)1 (P)2 (PP-Und)1; (GlcNAc)1 (Gro)2 (ManNAc)1 (Rib-ol)1 (*)1 (P)3 (PP-Und)1; alpha-O-GlcNAcylated WTA; (Ala)1 (GlcNAc)2 (Gro)2 (ManNAc)1 (Rib-ol)1 (*)1 (P)3 (PP-Und)1; beta-O-GlcNAcylated WTA; (Ala)1 (GlcNAc)2 (Gro)2 (ManNAc)1 (Rib-ol)1 (*)1 (P)3 (PP-Und)1; (GlcNAc)2 (Gro)2 (ManNAc)1 (Rib-ol)1 (*)1 (P)3 (PP-Und)1; (Ala)1 (GlcNAc)2 (Gro)2 (ManNAc)1 (Rib-ol)1 (*)1 (P)3 (PP-Und)1; (Ala)1 (Glc)1 (GlcNAc)1 (Gro)2 (ManNAc)1 (*)1 (P)2 (PP-Und)1; beta-Glc-DAG; Glc2-DAG; GroP-Glc2DAG; Polyglycerolphosphate lipoteichoic acid; (DAG)1 (Glc)2 (GlcNAc)1 (Gro)2 (*)1 (P)2; (Ala)1 (DAG)1 (Glc)2 (GlcNAc)1 (Gro)2 (*)1 (P)2; alpha-Glc-DAG; GalGlc-DAG; GroP-Gal-Glc-DAG; Polyglycerolphosphate lipoteichoic acid; Und-P-Gal; (DAG)1 (Gal)2 (Glc)1 (Gro)2 (*)1 (P)2; (Ala)1 (DAG)1 (Gal)2 (Glc)1 (Gro)2 (*)1 (P)2; UDP-AATGal; (FucNAc4N)1 (PP-Und)1; (FucNAc4N)1 (Glc)1 (PP-Und)1; (FucNAc4N)1 (Glc)1 (Rib-ol)1 (P)1 (PP-Und)1; (FucNAc4N)1 (GalNAc)1 (Glc)1 (Rib-ol)1 (P)1 (PP-Und)1; (FucNAc4N)1 (GalNAc)2 (Glc)1 (Rib-ol)1 (P)1 (PP-Und)1; (Cho)1 (FucNAc4N)1 (GalNAc)2 (Glc)1 (Rib-ol)1 (P)2 (PP-Und)1; (Cho)2 (FucNAc4N)1 (GalNAc)2 (Glc)1 (Rib-ol)1 (P)3 (PP-Und)1; (Cho)4 (FucNAc4N)2 (GalNAc)4 (Glc)2 (Rib-ol)2 (*)1 (P)6 (PP-Und)1; (Cho)4 (DAG)1 (FucNAc4N)2 (GalNAc)4 (Glc)3 (Rib-ol)2 (*)1 (P)6

## Related pathways
* Glycerolipid metabolism; Terpenoid backbone biosynthesis
